Pentose phosphate pathway in Selaginella moellendorffii

Class: Carbohydrate degradation. Proteins placed by automatic annotation (unreviewed entries).

Sub-pathway: D-ribose 5-phosphate from D-ribulose 5-phosphate (non-oxidative stage)
Step 1 of 1: ribose-5-phosphate isomerase (EC 5.3.1.6). Genes: SELMODRAFT_74055 (D8QNW8), SELMODRAFT_441314 (D8RIH7), SELMODRAFT_117990 (D8SJ52), SELMODRAFT_448303 (D8T6B3)
  aldehydo-D-ribose 5-phosphate = D-ribulose 5-phosphate [RHEA:14657]

Sub-pathway: D-glyceraldehyde 3-phosphate and beta-D-fructose 6-phosphate from D-ribose 5-phosphate and D-xylulose 5-phosphate (non-oxidative stage)
Step 2 of 3: transaldolase (EC 2.2.1.2). Genes: SELMODRAFT_74909 (D8QPV1), SELMODRAFT_271673 (D8SKM4)
  D-sedoheptulose 7-phosphate + D-glyceraldehyde 3-phosphate = D-erythrose 4-phosphate + beta-D-fructose 6-phosphate [RHEA:17053]

Sub-pathway: D-ribulose 5-phosphate from D-glucose 6-phosphate (oxidative stage)
Step 1 of 3: glucose-6-phosphate dehydrogenase (NADP(+)) (EC 1.1.1.49); glucose-6-phosphate dehydrogenase [NAD(P)(+)] (EC 1.1.1.363). Genes: SELMODRAFT_150322 (D8RVI7), SELMODRAFT_151970 (D8S287), SELMODRAFT_417577 (D8S2X1), SELMODRAFT_233376 (D8S8B7), SELMODRAFT_419253 (D8S8B8), SELMODRAFT_156908 (D8SNE8), SELMODRAFT_446107 (D8SNS4), SELMODRAFT_123209 (D8SRG9), SELMODRAFT_446525 (D8SS66)
  D-glucose 6-phosphate + NADP(+) = 6-phospho-D-glucono-1,5-lactone + NADPH + H(+) [RHEA:15841]
Step 2 of 3: 6-phosphogluconolactonase (EC 3.1.1.31). Genes: SELMODRAFT_82147 (D8R097), SELMODRAFT_99225 (D8RQV7), SELMODRAFT_105610 (D8RZX7), SELMODRAFT_128792 (D8SZN4)
  6-phospho-D-glucono-1,5-lactone + H2O = 6-phospho-D-gluconate + H(+) [RHEA:12556]
Step 3 of 3: phosphogluconate dehydrogenase (NADP(+)-dependent, decarboxylating) (EC 1.1.1.44). Genes: SELMODRAFT_168478 (D8R545), SELMODRAFT_98399 (D8RNJ9), SELMODRAFT_127384 (D8SXT1)
  6-phospho-D-gluconate + NADP(+) = D-ribulose 5-phosphate + CO2 + NADPH [RHEA:10116]
